Organism: Marinobacter flavimaris. Proteins placed by automatic annotation (unreviewed entries).

Sub-pathway: 2-oxobutanoate from L-threonine
Step 1 of 1: threonine ammonia-lyase (EC 4.3.1.19). Genes: ilvA (DXI23_12065, A0A3D8H2I6)
  L-threonine = 2-oxobutanoate + NH4(+) [RHEA:22108]

Sub-pathway: L-isoleucine from 2-oxobutanoate
Step 1 of 4: acetolactate synthase (EC 2.2.1.6). Genes: DXI23_17380 (A0A3D8GZA4), DXI23_17385 (A0A3D8GZD1), DXI23_06290 (A0A3D8H5C2)
  2 pyruvate + H(+) = (2S)-2-acetolactate + CO2 [RHEA:25249]
Step 2 of 4: ketol-acid reductoisomerase (NADP(+)) (EC 1.1.1.86); ketol-acid reductoisomerase [NAD(P)(+)] (EC 1.1.1.383). Genes: ilvC (DXI23_17390, A0A3D8H0I0)
  (2R)-2,3-dihydroxy-3-methylbutanoate + NADP(+) = (2S)-2-acetolactate + NADPH + H(+) [RHEA:22068]
  (2R,3R)-2,3-dihydroxy-3-methylpentanoate + NADP(+) = (S)-2-ethyl-2-hydroxy-3-oxobutanoate + NADPH + H(+) [RHEA:13493]
Step 3 of 4: dihydroxy-acid dehydratase (EC 4.2.1.9). Genes: ilvD (DXI23_18460, A0A3D8GYE5), ilvD (DXI23_12865, A0A3D8H1P5)
  (2R)-2,3-dihydroxy-3-methylbutanoate = 3-methyl-2-oxobutanoate + H2O [RHEA:24809]
  (2R,3R)-2,3-dihydroxy-3-methylpentanoate = (S)-3-methyl-2-oxopentanoate + H2O [RHEA:27694]
Step 4 of 4: branched-chain-amino-acid transaminase (EC 2.6.1.42). Genes: ilvE (DXI23_16920, A0A3D8GZ39)
  L-isoleucine + 2-oxoglutarate = (S)-3-methyl-2-oxopentanoate + L-glutamate [RHEA:24801]
  L-valine + 2-oxoglutarate = 3-methyl-2-oxobutanoate + L-glutamate [RHEA:24813]
  L-leucine + 2-oxoglutarate = 4-methyl-2-oxopentanoate + L-glutamate [RHEA:18321]

Pathway: L-isoleucine biosynthesis (amino-acid biosynthesis) in Marinobacter flavimaris.
